reactive oxygen species degradation

Organism: Marchantia polymorpha
Source: MpolymorphaCyc enzyme list, placed on PMN pathways by enzyme name (computationally predicted pathway/genome database)

Steps:
[superoxide radicals degradation]
1. 2 superoxide + 2 H+ => hydrogen peroxide + dioxygen (EC 1.15.1.1; SUPEROX-DISMUT-RXN; location: periplasm (sensu Gram-negative Bacteria), cytosol)
   enzyme: superoxide dismutase, encoded by Mapoly0009s0094, Mapoly0007s0275, Mapoly0031s0195, Mapoly0075s0001, Mapoly0005s0177
2. 2 hydrogen peroxide => 2 H2O + dioxygen (EC 1.11.1.6, 1.11.1.21; CATAL-RXN; location: periplasm (sensu Gram-negative Bacteria), cytosol)
   enzyme: catalase, encoded by Mapoly0125s0005, Mapoly0127s0052, Mapoly0127s0054, Mapoly0068s0055
3. hydrogen peroxide + Fe2+ => hydroxyl radical + OH- + Fe3+ (RXN-12540; spontaneous)
   follows step 1
4. 2 glutathione + hydrogen peroxide => glutathione disulfide + 2 H2O (EC 1.11.1.9; GLUTATHIONE-PEROXIDASE-RXN)
   enzyme: glutathione peroxidase, encoded by Mapoly0080s0085, Mapoly0075s0031, Mapoly0023s0153
   follows step 1

Genes (12): Mapoly0009s0094, Mapoly0007s0275, Mapoly0031s0195, Mapoly0075s0001, Mapoly0005s0177, Mapoly0125s0005, Mapoly0127s0052, Mapoly0127s0054, Mapoly0068s0055, Mapoly0080s0085, Mapoly0075s0031, Mapoly0023s0153

Identifier: DETOX1-PWY-1
Synonyms: removal of superoxide radicals
Pathway class: Reactive Oxygen Species Degradation
Sub-pathways: superoxide radicals degradation
Evidence in the reference record: computational
